One subsystem of EMBL GEMs Pelomonas puraquae CCUG 52769, a genome-scale metabolic model of Pelomonas puraquae CCUG 52769: 3 reactions and 1 gene.
The model file names no subsystems; reactions are grouped by the subsystem or pathway that their identifiers have in BiGG, VMH, KEGG or MetaCyc, so a group may be only a fragment of its pathway.

- ATP + 2 H+ + 2-Dehydro-D-gluconate => ADP + 6-Phospho-2-dehydro-D-gluconate in the cytosol. Dehydrogluconokinase (EC 2.7.1.13), no gene assigned.
- NADPH + 6-Phospho-2-dehydro-D-gluconate <=> 6-Phospho-D-gluconate + 2 H+ + NADP+ in the cytosol. Phosphogluconate 2 dehydrogenase (EC 1.1.1.43), encoded by WP_088483499.1.
- FAD [cytosol] + D-Gluconate [periplasm] <=> FADH2 [cytosol] + 2-Dehydro-D-gluconate [periplasm]. GADktpp (EC 1.1.99.3), no gene assigned.

Subsystem: Glycolysis